EMBL GEMs Bacteroides ihuae Marseille P2824: Cysteine Metabolism
Organism: Bacteroides ihuae Marseille P2824
9 reactions and 13 genes.
The model file names no subsystems; reactions are grouped by the subsystem or pathway that their identifiers have in BiGG, VMH, KEGG or MetaCyc, so a group may be only a fragment of its pathway.

1. Alanyl aminopeptidase (cys-gly) (AMPTASECG), EC 3.4.13.18
   Cys-Gly + H2O => L-Cysteine + Glycine  (cytosol)
   Genes: WP_071144896.1 or WP_071147001.1 or WP_071147106.1

2. Cysteine synthase  Thiosulfate (AHSERL4), EC 2.5.1.47, 2.5.1.49, 4.2.99.8
   O-Acetyl-L-serine + Reduced thioredoxin + Thiosulfate <=> Acetate + L-Cysteine + H+ + Sulfite + Oxidized thioredoxin  (cytosol)

3. Cysteine transaminase (CYSTA), EC 2.6.1.3
   2-Oxoglutarate + L-Cysteine <=> L-Glutamate + Mercaptopyruvate  (cytosol)
   Genes: WP_071147231.1

4. Sulfate adenyltransferase (SADT2), EC 2.7.7.4
   ATP + GTP + H2O + Sulfate => Adenosine 5'-phosphosulfate + GDP + Phosphate + Diphosphate  (cytosol)
   Genes: WP_071147775.1

5. Adenylyl-sulfate kinase (ADSK), EC 2.7.1.25
   Adenosine 5'-phosphosulfate + ATP => ADP + H+ + 3'-Phosphoadenylyl sulfate  (cytosol)
   Genes: WP_071145205.1

6. Phosphoadenylyl-sulfate reductase (thioredoxin) (PAPSR), EC 1.8.4.8
   3'-Phosphoadenylyl sulfate + Reduced thioredoxin => 2 H+ + Adenosine 3',5'-bisphosphate + Sulfite + Oxidized thioredoxin  (cytosol)
   Genes: WP_071147151.1

7. 3',5'-bisphosphate nucleotidase (BPNT), EC 3.1.3.7
   H2O + Adenosine 3',5'-bisphosphate => AMP + Phosphate  (cytosol)
   Genes: WP_071147857.1

8. Serine O-acetyltransferase (SERAT), EC 2.3.1.30
   Acetyl-CoA + L-Serine <=> O-Acetyl-L-serine + Coenzyme A  (cytosol)
   Genes: WP_071147612.1 or WP_071147737.1

9. Cysteine synthase (CYSS), EC 2.5.1.65
   O-Acetyl-L-serine + Hydrogen sulfide => Acetate + L-Cysteine + H+  (cytosol)
   Genes: WP_071145913.1 or WP_071146840.1 or WP_071147613.1